Alternate Carbon Metabolism in Bacillus plakortidis DSM 19153
Subsystem of EMBL GEMs Bacillus plakortidis DSM 19153, a genome-scale metabolic model of Bacillus plakortidis DSM 19153. It holds 84 reactions and 77 genes.
The model file names no subsystems; reactions are grouped by the subsystem or pathway that their identifiers have in BiGG, VMH, KEGG or MetaCyc, so a group may be only a fragment of its pathway.

1. 2-dehydro-D-gluconate reductase (NADH) (2DGLCNRx)
   H+ + Nicotinamide adenine dinucleotide - reduced + 2-Dehydro-D-gluconate → D-Gluconate + Nicotinamide adenine dinucleotide  (cytosol)
   Genes: WP_055737734.1

2. 5-dehydro-D-gluconate reductase (5DGLCNR), EC 1.1.1.69
   5-Dehydro-D-gluconate + H+ + Nicotinamide adenine dinucleotide phosphate - reduced ⇌ D-Gluconate + Nicotinamide adenine dinucleotide phosphate  (cytosol)
   Genes: WP_055736199.1

3. Gluconokinase (GNK), EC 2.7.1.12
   ATP + D-Gluconate → 6-Phospho-D-gluconate + ADP + H+  (cytosol)
   Genes: WP_055737695.1

4. 2-dehydro-D-gluconate reductase (NADPH) (2DGLCNRy), EC 1.1.1.215
   H+ + Nicotinamide adenine dinucleotide phosphate - reduced + 2-Dehydro-D-gluconate → D-Gluconate + Nicotinamide adenine dinucleotide phosphate  (cytosol)
   Genes: WP_055737734.1

5. Arbutin 6-phosphate glucohydrolase (AB6PGH), EC 3.2.1.86
   Arbutin 6-phosphate + H2O → D-Glucose 6-phosphate + Hydroquinone  (cytosol)
   Genes: WP_055735512.1

6. Phosphoglucomutase (PGMT), EC 5.4.2.5
   D-Glucose 1-phosphate ⇌ D-Glucose 6-phosphate  (cytosol)
   Genes: WP_055736613.1 or WP_055737733.1

7. N-acetylmuramate 6-phosphate hydrolase (ACM6PH), EC 4.2.1.126
   N-acetylmuramate 6-phosphate + H2O → N-Acetyl-D-glucosamine 6-phosphate + D-Lactate  (cytosol)
   Genes: WP_055737187.1

8. N-acetylglucosamine-6-phosphate deacetylase (AGDC), EC 3.5.1.25
   N-Acetyl-D-glucosamine 6-phosphate + H2O → Acetate + D-Glucosamine 6-phosphate  (cytosol)
   Genes: WP_055737322.1

9. Glucosamine-6-phosphate deaminase (G6PDA), EC 3.5.99.6
   D-Glucosamine 6-phosphate + H2O → D-Fructose 6-phosphate + Ammonium  (cytosol)
   Genes: WP_038478513.1

10. D-fructose 6-phosphate phosphatase (F6PP)
   D-Fructose 6-phosphate + H2O → D-Fructose + Phosphate  (cytosol)
   Genes: WP_055736473.1

11. Hexokinase (D-fructose:ATP) (HEX7), EC 2.7.1.4
   ATP + D-Fructose → ADP + D-Fructose 6-phosphate + H+  (cytosol)
   Genes: WP_055735709.1

12. Mannitol-1-phosphate 5-dehydrogenase (M1PD), EC 1.1.1.17
   D-Mannitol 1-phosphate + Nicotinamide adenine dinucleotide ⇌ D-Fructose 6-phosphate + H+ + Nicotinamide adenine dinucleotide - reduced  (cytosol)
   Genes: WP_038482388.1

13. Mannose-6-phosphate isomerase (MAN6PI), EC 5.3.1.8
   D-Mannose 6-phosphate ⇌ D-Fructose 6-phosphate  (cytosol)
   Genes: WP_055735722.1

14. Xylose isomerase (XYLI2), EC 5.3.1.5
   D-Glucose ⇌ D-Fructose  (cytosol)
   Genes: WP_055735357.1

15. N-acetylmannosamine 6-phosphate epimerase (AMANAPEr), EC 5.1.3.9
   N-Acetyl-D-mannosamine 6-phosphate ⇌ N-Acetyl-D-glucosamine 6-phosphate  (cytosol)
   Genes: WP_055735378.1

16. Adenosine hydrolase (ADNUC), EC 3.2.2.8
   Adenosine + H2O → Adenine + D-Ribose  (cytosol)
   Genes: WP_055735259.1

17. Ribokinase (RBK), EC 2.7.1.15
   ATP + D-Ribose → ADP + H+ + Alpha-D-Ribose 5-phosphate  (cytosol)
   Genes: WP_055737171.1

18. Phosphopentomutase (PPM), EC 5.4.2, 5.4.2.2, 5.4.2.7
   Alpha-D-Ribose 1-phosphate ⇌ Alpha-D-Ribose 5-phosphate  (cytosol)
   Genes: WP_055735949.1

19. Ribose 5-phosphate phosphatase (R5PP)
   H2O + Alpha-D-Ribose 5-phosphate → Phosphate + D-Ribose  (cytosol)
   Genes: WP_055736473.1

20. Alcohol dehydrogenase (glycerol) (ALCD19), EC 1.1.1.72
   D-Glyceraldehyde + H+ + Nicotinamide adenine dinucleotide - reduced ⇌ Glycerol + Nicotinamide adenine dinucleotide  (cytosol)
   Genes: WP_055737087.1

21. Glycerol dehydrogenase (GLYCDx), EC 1.1.1.6
   Glycerol + Nicotinamide adenine dinucleotide → Dihydroxyacetone + H+ + Nicotinamide adenine dinucleotide - reduced  (cytosol)
   Genes: WP_055737173.1

22. Glycerol kinase (GLYK), EC 2.7.1.30
   ATP + Glycerol → ADP + Glycerol 3-phosphate + H+  (cytosol)
   Genes: WP_055736146.1

23. Glycerol-3-phosphatase (G3PT), EC 3.1.3.21
   Glycerol 3-phosphate + H2O → Glycerol + Phosphate  (cytosol)
   Genes: WP_055736473.1

24. Alcohol dehydrogenase (butanol) (ALCD4), EC 1.1.1, 1.1.1.-
   Nicotinamide adenine dinucleotide + Butanol ⇌ Butanal + H+ + Nicotinamide adenine dinucleotide - reduced  (cytosol)
   Genes: WP_055737087.1

25. Butyraldehyde:ferredoxin oxidoreductase (BUTAFDOR)
   Butanal + H2O + Ferredoxin (oxidized form 4:2) ⇌ Butyrate (n-C4:0) + 3 H+ + Ferredoxin (reduced form 4:2)  (cytosol)

26. 4-methyl-2-oxopentaoate dehydrogenase (ferredoxin) (VOR1b)
   4-Methyl-2-oxopentanoate + Coenzyme A + Ferredoxin (oxidized form 4:2) ⇌ CO2 + H+ + Isovaleryl-CoA + Ferredoxin (reduced form 4:2)  (cytosol)

27. Aldehyde dehydrogenase (propanal, NADP) (ALDD3y)
   H2O + Nicotinamide adenine dinucleotide phosphate + Propanal → 2 H+ + Nicotinamide adenine dinucleotide phosphate - reduced + Propionate (n-C3:0)  (cytosol)
   Genes: WP_055737013.1

28. Propionate kinase (PPAKr), EC 2.7.2.15
   ADP + Propanoyl phosphate ⇌ ATP + Propionate (n-C3:0)  (cytosol)
   Genes: WP_038481943.1

29. Allantoate amidohydrolase (ALLTAMH), EC 3.5.3.9
   Allantoate + 2 H+ + 2 H2O → CO2 + 2 Ammonium + (-)-Ureidoglycolate  (cytosol)
   Genes: WP_055735229.1 or WP_055735875.1

30. N-acetyl-D-mannosamine kinase (AMANK), EC 2.7.1.60
   N-Acetyl-D-mannosamine + ATP → N-Acetyl-D-mannosamine 6-phosphate + ADP + H+  (cytosol)
   Genes: WP_038482632.1

31. L-fucose isomerase (ARABDI), EC 5.3.1.3
   D Arabinose ⇌ D-Ribulose  (cytosol)
   Genes: WP_055737582.1

32. L-arabinose isomerase (ARAI), EC 5.3.1.4
   L-Arabinose ⇌ L-Ribulose  (cytosol)
   Genes: WP_055735915.1

33. L-ribulokinase (L-ribulose) (RBK_L1), EC 2.7.1.16
   ATP + L-Ribulose → ADP + H+ + L-Ribulose 5-phosphate  (cytosol)
   Genes: WP_055735916.1

34. L-ribulose-phosphate 4-epimerase (RBP4E), EC 5.1.3.4
   L-Ribulose 5-phosphate ⇌ D-Xylulose 5-phosphate  (cytosol)
   Genes: WP_055735917.1

35. Arginine deiminase (ARGDr), EC 3.5.3.6
   L-Arginine + H2O → L-Citrulline + Ammonium  (cytosol)
   Genes: WP_055736301.1

36. 6-phospho-beta-glucosidase (BGLA1)
   H2O + 6pgg c → D-Glucose 6-phosphate + D-Glucose  (cytosol)
   Genes: WP_055735512.1

37. Cytidine hydrolase (CYTDH), EC 3.2.2.8
   Cytidine + H2O → Cytosine + D-Ribose  (cytosol)
   Genes: WP_055735259.1 or WP_055736157.1

38. Deoxyribokinase (DRBK), EC 2.7.1.15
   ATP + Deoxyribose → 2-Deoxy-D-ribose 5-phosphate + ADP + H+  (cytosol)
   Genes: WP_055737171.1

39. Deoxyribose-phosphate aldolase (DRPA), EC 4.1.2.4
   2-Deoxy-D-ribose 5-phosphate → Acetaldehyde + Glyceraldehyde 3-phosphate  (cytosol)
   Genes: WP_055736036.1

40. Aldehyde dehydrogenase (acetaldehyde, NAD) (ALDD2x), EC 1.2.1.5
   Acetaldehyde + H2O + Nicotinamide adenine dinucleotide → Acetate + 2 H+ + Nicotinamide adenine dinucleotide - reduced  (cytosol)
   Genes: WP_055737013.1

41. Aldehyde dehydrogenase (acetaldehyde, NADP) (ALDD2y), EC 1.2.1.5
   Acetaldehyde + H2O + Nicotinamide adenine dinucleotide phosphate → Acetate + 2 H+ + Nicotinamide adenine dinucleotide phosphate - reduced  (cytosol)
   Genes: WP_055737013.1

42. Tagatose-bisphosphate aldolase (TGBPA), EC 4.1.2.40
   D-Tagatose 1,6-biphosphate ⇌ Dihydroxyacetone phosphate + Glyceraldehyde 3-phosphate  (cytosol)

43. Alkaline phosphatase (ALKP), EC 3.1.3.2
   Dihydroxyacetone phosphate + H2O → Dihydroxyacetone + Phosphate  (cytosol)
   Genes: WP_055736449.1

44. Phosphopentomutase 2 (deoxyribose) (PPM2), EC 5.4.2.7
   2-Deoxy-D-ribose 1-phosphate ⇌ 2-Deoxy-D-ribose 5-phosphate  (cytosol)
   Genes: WP_055735949.1

45. Beta-fructofuranosidase (FFSD), EC 3.2.1.26
   H2O + Sucrose 6-phosphate → D-Fructose + D-Glucose 6-phosphate  (cytosol)
   Genes: WP_055735284.1 or WP_055736783.1

46. Formyl-CoA Transferase (FORCT), EC 2.8.3.16
   Formyl-CoA + Oxalate ⇌ Formate + Oxalyl-CoA  (cytosol)
   Genes: WP_038477374.1

47. Fructose-1-phosphate kinase (FRUK), EC 2.7.1.56
   ATP + D-Fructose 1-phosphate → ADP + D-Fructose 1,6-bisphosphate + H+  (cytosol)
   Genes: WP_055735142.1 or WP_055735328.1

48. A-galactosidase (melibiose) (GALS3), EC 3.2.1.22
   H2O + Melibiose → D-Galactose + D-Glucose  (cytosol)
   Genes: WP_055735235.1 or WP_055735605.1 or WP_055735912.1 or WP_055736860.1

49. Galactokinase (GALKr), EC 2.7.1.6
   ATP + D-Galactose ⇌ ADP + Alpha-D-Galactose 1-phosphate + H+  (cytosol)
   Genes: WP_055735714.1

50. Galactitol-1-phosphate dehydrogenase (GLTPD), EC 1.1.1.251, 1.1.1.
   Galactitol 1-phosphate + Nicotinamide adenine dinucleotide ⇌ H+ + Nicotinamide adenine dinucleotide - reduced + D-Tagatose 6-phosphate  (cytosol)
   Genes: WP_055737113.1

51. Phosphofructokinase (PFK_2), EC 2.7.1.56
   ATP + D-Tagatose 6-phosphate → ADP + H+ + D-Tagatose 1,6-biphosphate  (cytosol)
   Genes: WP_038481885.1

52. Glucuronate isomerase (D-glucuronate) (GUI1), EC 5.3.1.12
   D-Glucuronate ⇌ D-Fructuronate  (cytosol)
   Genes: WP_055735236.1

53. Mannonate oxidoreductase (MANAO), EC 1.1.1.57
   D-Mannonate + Nicotinamide adenine dinucleotide ⇌ D-Fructuronate + H+ + Nicotinamide adenine dinucleotide - reduced  (cytosol)

54. Glucuronate isomerase (D-galacturonate) (GUI2), EC 5.3.1.12
   D-Galacturonate ⇌ D-Tagaturonate  (cytosol)
   Genes: WP_055735236.1

55. Hydroxypyruvate isomerase (HPYRI), EC 5.3.1.22
   Hydroxypyruvate ⇌ 2-Hydroxy-3-oxopropanoate  (cytosol)

56. Tartronate semialdehyde reductase (TRSARr), EC 1.1.1.60
   2-Hydroxy-3-oxopropanoate + H+ + Nicotinamide adenine dinucleotide - reduced ⇌ (R)-Glycerate + Nicotinamide adenine dinucleotide  (cytosol)
   Genes: WP_038483317.1 or WP_055735807.1 or WP_055735935.1 or WP_078440042.1

57. Hydroxypyruvate reductase (NADH) (HPYRRx), EC 1.1.1.81
   H+ + Hydroxypyruvate + Nicotinamide adenine dinucleotide - reduced → (R)-Glycerate + Nicotinamide adenine dinucleotide  (cytosol)
   Genes: WP_038478387.1 or WP_055735485.1 or WP_055736845.1 or WP_055737734.1

58. Hydroxypyruvate reductase (NADPH) (HPYRRy), EC 1.1.1.81
   H+ + Hydroxypyruvate + Nicotinamide adenine dinucleotide phosphate - reduced → (R)-Glycerate + Nicotinamide adenine dinucleotide phosphate  (cytosol)
   Genes: WP_038478387.1 or WP_055737734.1

59. Ketoinositol reductase (INOSR)
   Myo-Inositol + Nicotinamide adenine dinucleotide phosphate ⇌ H+ + Nicotinamide adenine dinucleotide phosphate - reduced + 2-Inosose  (cytosol)
   Genes: WP_055735691.1 or WP_055737082.1

60. B-galactosidase (LACZ), EC 3.2.1.23
   H2O + Lactose → D-Galactose + D-Glucose  (cytosol)
   Genes: WP_055736738.1 or WP_055737118.1

61. B-galactosidase (LACZpp), EC 3.2.1.23
   H2O + Lactose → D-Galactose + D-Glucose  (periplasm)
   Genes: WP_055736738.1

62. Lactaldehyde dehydrogenase (LCADi), EC 1.2.1.22
   H2O + L-Lactaldehyde + Nicotinamide adenine dinucleotide → 2 H+ + L-Lactate + Nicotinamide adenine dinucleotide - reduced  (cytosol)
   Genes: WP_055737013.1 or WP_055737027.1

63. Malate decarboxylating oxidoreductase (decarboxylating) (MALDDH), EC 1.1.1.83
   D-Malate + Nicotinamide adenine dinucleotide → CO2 + Nicotinamide adenine dinucleotide - reduced + Pyruvate  (cytosol)
   Genes: WP_055737168.1

64. Methylisocitrate lyase (MCITL2), EC 4.1.3.30
   Methylisocitrate ⇌ Pyruvate + Succinate  (cytosol)
   Genes: WP_055735936.1

65. 2-methylcitrate synthase (MCITS), EC 2.3.3.5
   H2O + Oxaloacetate + Propanoyl-CoA → 2-Methylcitrate + Coenzyme A + H+  (cytosol)
   Genes: WP_038479290.1 or WP_055735601.1

66. Maltodextrin glucosidase (maltoheptaose) (MLTG5), EC 3.2.1.20
   H2O + Maltoheptaose → D-Glucose + Maltohexaose  (cytosol)
   Genes: WP_055735235.1 or WP_055735605.1

67. Maltodextrin glucosidase (maltohexaose) (MLTG4), EC 3.2.1.20
   H2O + Maltohexaose → D-Glucose + Maltopentaose  (cytosol)
   Genes: WP_055735235.1 or WP_055735605.1

68. Maltodextrin glucosidase (maltopentaose) (MLTG3), EC 3.2.1.74
   H2O + Maltopentaose → D-Glucose + Maltotetraose  (cytosol)
   Genes: WP_055735235.1 or WP_055735605.1

69. Maltodextrin glucosidase (maltotetraose) (MLTG2)
   H2O + Maltotetraose → D-Glucose + Maltotriose  (cytosol)
   Genes: WP_055735235.1 or WP_055735605.1

70. Maltodextrin glucosidase (maltotriose) (MLTG1), EC 3.2.1.20
   H2O + Maltotriose → D-Glucose + Maltose  (cytosol)
   Genes: WP_055735235.1 or WP_055735605.1

71. D-mannonate hydrolyase (MNNH), EC 4.2.1.8
   D-Mannonate → 2-Dehydro-3-deoxy-D-gluconate + H2O  (cytosol)
   Genes: WP_055737114.1

72. 2-dehydro-3-deoxygluconokinase (DDGLK), EC 2.7.1.45
   2-Dehydro-3-deoxy-D-gluconate + ATP → 2-Dehydro-3-deoxy-D-gluconate 6-phosphate + ADP + H+  (cytosol)
   Genes: WP_055735263.1 or WP_055737115.1

73. Phosphoglycolate phosphatase (PGLYCP), EC 3.1.3.18
   2-Phosphoglycolate + H2O → Glycolate + Phosphate  (cytosol)
   Genes: WP_055736075.1 or WP_055737530.1 or WP_055737733.1

74. Phosphomannomutase (PMANM), EC 5.4.2.8
   D-Mannose 1-phosphate ⇌ D-Mannose 6-phosphate  (cytosol)
   Genes: WP_055737327.1

75. Mannose 6-phosphate phosphatase (MN6PP)
   H2O + D-Mannose 6-phosphate → D-Mannose + Phosphate  (cytosol)
   Genes: WP_055736473.1 or WP_055737486.1

76. Phosphate acetyltransferase (PTA2), EC 2.3.1.8
   Phosphate + Propanoyl-CoA → Coenzyme A + Propanoyl phosphate  (cytosol)
   Genes: WP_038484180.1

77. Sucrose hydrolyzing enzyme (SUCR), EC 3.2.1.48
   H2O + Sucrose → D-Fructose + D-Glucose  (cytosol)
   Genes: WP_055735284.1 or WP_055736783.1

78. Trehalose-6-phosphate hydrolase (TRE6PH), EC 3.2.1.93
   H2O + Alpha,alpha'-Trehalose 6-phosphate → D-Glucose 6-phosphate + D-Glucose  (cytosol)
   Genes: WP_055735147.1

79. UDPglucose 4-epimerase (UDPG4E), EC 5.1.3.2
   UDPglucose ⇌ UDPgalactose  (cytosol)
   Genes: WP_055735426.1 or WP_055736336.1

80. Uridine hydrolase (URIH), EC 3.2.2.3
   H2O + Uridine → D-Ribose + Uracil  (cytosol)
   Genes: WP_055735259.1 or WP_055736157.1

81. Xylose isomerase (XYLI1), EC 5.3.1.5
   D-Xylose ⇌ D-Xylulose  (cytosol)
   Genes: WP_055735357.1

82. Xylulokinase (XYLK), EC 2.7.1.17
   ATP + D-Xylulose → ADP + H+ + D-Xylulose 5-phosphate  (cytosol)
   Genes: WP_055735356.1

83. L-xylulokinase (XYLK2), EC 2.7.1.53
   ATP + L-Xylulose → ADP + H+ + L-Xylulose 5-phosphate  (cytosol)
   Genes: WP_055737009.1

84. L-xylulose 5-phosphate 3-epimerase (X5PL3E), EC 5.1.3.22
   L-Xylulose 5-phosphate → L-Ribulose 5-phosphate  (cytosol)
   Genes: WP_055735382.1 or WP_055735917.1

Genes: WP_055737734.1, WP_055736199.1, WP_055735512.1, WP_055737187.1, WP_055735259.1, WP_055737322.1, WP_055737087.1, WP_055737013.1, WP_055736449.1, WP_055735229.1, WP_055735875.1, WP_055735378.1, WP_038482632.1, WP_055737582.1, WP_055735915.1, WP_055736301.1, WP_055736157.1, WP_055735263.1, WP_055737115.1, WP_055737171.1, WP_055736036.1, WP_055736473.1, WP_055735284.1, WP_055736783.1, WP_038477374.1, WP_055735142.1, WP_055735328.1, WP_038478513.1, WP_055735714.1, WP_055735235.1, WP_055735605.1, WP_055735912.1, WP_055736860.1, WP_055737113.1, WP_055737173.1, WP_055736146.1, WP_055737695.1, WP_055735236.1, WP_055735709.1, WP_038478387.1, WP_055735485.1, WP_055736845.1, WP_055735691.1, WP_055737082.1, WP_055736738.1, WP_055737118.1, WP_055737027.1, WP_038482388.1, WP_055737168.1, WP_055735722.1, WP_055735936.1, WP_038479290.1, WP_055735601.1, WP_055737486.1, WP_055737114.1, WP_038481885.1, WP_055736075.1, WP_055737530.1, WP_055737733.1, WP_055736613.1, WP_055737327.1, WP_038481943.1, WP_055735949.1, WP_038484180.1, WP_055735916.1, WP_055735917.1, WP_055735147.1, WP_038483317.1, WP_055735807.1, WP_055735935.1, WP_078440042.1, WP_055735426.1, WP_055736336.1, WP_055735382.1, WP_055735357.1, WP_055735356.1, WP_055737009.1